Endocytosis - Tardiphaga alba
KEGG pathway talz04144
Organism: Tardiphaga alba (Prokaryotes > Bacteria > Alphaproteobacteria > Tardiphaga)
Genes are placed on KEGG's reference pathway by orthology. The organism may not use every step.
Class: Cellular Processes > Transport and catabolism

[Genes]
- RPMA_06535: phospholipase [K01115; EC 3.1.4.4]
